Glycolate biosynthesis in Sulfurirhabdus autotrophica

Class: Organic acid metabolism. Proteins placed by automatic annotation (unreviewed entries).

Sub-pathway: glycolate from 2-phosphoglycolate
Step 1 of 1: phosphoglycolate phosphatase (EC 3.1.3.18). Genes: EDC63_11123 (A0A4V6P3V0)
  2-phosphoglycolate + H2O = glycolate + phosphate [RHEA:14369]
